Leucodelphinidin biosynthesis

Organism: Corymbia citriodora
Source: Plant Reactome R-CCI-1119322; GO: obsolete leucoanthocyanidin biosynthetic process (GO:0051557)

Inferred computationally, by protein orthology, from the curated rice pathway; names of forms and residue numbers follow that pathway's proteins.

Parent pathway: Secondary metabolism

Steps (the source gives no order):

Reaction 1: eriodictyol+O2+alpha-ketoglutarate->dihydroquercetin+CO2+succinate
Reaction: eriodictyol + O2 + 2OG -> dihydroquercetin + CO2 + SUCCA
Location: cytosol
Catalysed by: gene-BT93_J1702, flavanone 3-dioxygenase activity (EC 1.14.11.9)
Where:
  2OG = 2-oxoglutarate(2-)
  dihydroquercetin = (+)-taxifolin
  SUCCA = succinate(2-)

Reaction 2: dihydrokaempferol + NADPH + H+ + O2 -> dihydroquercetin + NADP+ + H2O
Reaction: dihydrokaempferol + NADPH + H+ + O2 -> dihydroquercetin + NADP+ + H2O
Location: cytosol
Catalysed by: Homologues of flavonoid-3-hydroxylase (LOC_OS10G16974.1), flavonoid 3'-monooxygenase activity (EC 1.14.14.82)
Where:
  Homologues of flavonoid-3-hydroxylase (LOC_OS10G16974.1) = any of gene-BT93_L0064, gene-BT93_B0350, gene-BT93_B0348

Members (4): gene-BT93_B0348, gene-BT93_B0350, gene-BT93_J1702, gene-BT93_L0064